5-phospho-alpha-D-ribose 1-diphosphate biosynthesis in Helcococcus kunzii ATCC 51366

Class: Metabolic intermediate biosynthesis. Proteins placed by automatic annotation (unreviewed entries).

Sub-pathway: 5-phospho-alpha-D-ribose 1-diphosphate from D-ribose 5-phosphate (route I)
Step 1 of 1: ribose-phosphate diphosphokinase (EC 2.7.6.1). Genes: prs (HMPREF9709_00571, H3NML0)
  D-ribose 5-phosphate + ATP = 5-phospho-alpha-D-ribose 1-diphosphate + AMP + H(+) [RHEA:15609]
